Organism: Massarina eburnea CBS 473.64. Proteins placed by automatic annotation (unreviewed entries).

Member: deoxyhypusine monooxygenase (EC 1.14.99.29). Genes: LIA1 (P280DRAFT_465380, A0A6A6SH53)
  [eIF5A protein]-deoxyhypusine + AH2 + O2 = [eIF5A protein]-hypusine + A + H2O [RHEA:14101]

Pathway: eIF5A hypusination (protein modification) in Massarina eburnea CBS 473.64.
